Organism: Rivularia PCC 7116, genome GCF_000316665.1 (Cyanobacteriota); 9 of 11 orthologous groups of one pathway present.

- Gdh, Glucose 1-dehydrogenase (COG1063; EC 1.1.1.47): RIV7116_RS01170 (WP_015116424.1, 342 aa), RIV7116_RS15835 (WP_015119308.1, 348 aa), RIV7116_RS25350 (WP_015121186.1, 318 aa)
- Gld, Glucose 1-dehydrogenase (COG2303; EC 1.1.5.9): RIV7116_RS00460 (WP_015116283.1, 528 aa), RIV7116_RS15635 (WP_015119272.1, 496 aa), RIV7116_RS15675 (WP_015119280.1, 494 aa), RIV7116_RS19830 (WP_052330837.1, 255 aa), RIV7116_RS21810 (WP_015120484.1, 519 aa)
- Gnl, Gluconolactonase (COG3386; EC 3.1.1.17): RIV7116_RS15910 (WP_015119321.1, 314 aa), RIV7116_RS19930 (WP_015120111.1, 393 aa), RIV7116_RS25920 (WP_015121293.1, 287 aa)
- GntK, Gluconate kinase (COG3265; EC 2.7.1.12): RIV7116_RS29405 (WP_015121982.1, 164 aa)
- GntF, Gluconate kinase (COG1070; EC 2.7.1.12): RIV7116_RS18155 (WP_015119762.1, 416 aa)
- Gad, Gluconate dehydratase (COG4948; EC 4.2.1.39): RIV7116_RS00305 (WP_015116251.1, 329 aa), RIV7116_RS06880 (WP_044291570.1, 350 aa)
- CutA, Glyceraldehyde dehydrogenase large chain (COG1529; EC 1.2.99.8): RIV7116_RS10530 (WP_015118283.1, 880 aa), RIV7116_RS27015 (WP_015121507.1, 713 aa), RIV7116_RS31415 (WP_015122375.1, 737 aa)
- CutB, Glyceraldehyde dehydrogenase medium chain (COG1319; EC 1.2.99.8): RIV7116_RS10525 (WP_015118282.1, 288 aa), RIV7116_RS27020 (WP_015121508.1, 327 aa), RIV7116_RS31420 (WP_015122376.1, 329 aa)
- CutC, Glyceraldehyde dehydrogenase small chain (COG2080; EC 1.2.99.8): RIV7116_RS10530 (WP_015118283.1, 880 aa), RIV7116_RS27025 (WP_015121509.1, 193 aa), RIV7116_RS31425 (WP_015122377.1, 214 aa)
Not found in this genome: GckA (COG2379), GarK (COG1929)

Pathway or system: Non-phosphorylated Entner-Doudoroff pathway.
